Ligand: TULP1
Organism: Callithrix jacchus

Receptors in cell-cell communication lists:
1. AXL: listed by ConnectomeDB2025; inferred from the human pair; PMID 20978472
2. MERTK: listed by ConnectomeDB2025; inferred from the human pair; PMID 20978472
3. TYRO3: listed by ConnectomeDB2025; inferred from the human pair; PMID 20978472